# Inositol phosphate metabolism - Pelagibacterium halotolerans
KEGG pathway phl00562
Organism: Pelagibacterium halotolerans (Prokaryotes > Bacteria > Alphaproteobacteria > Pelagibacterium)
Projected from a reference pathway through KEGG orthologs, so not all of it need apply to this organism.
Class: Metabolism > Carbohydrate metabolism

## Reactions
* 1D-myo-Inositol 3-phosphate => myo-Inositol. 1D-myo-Inositol 3-phosphate + H2O <=> myo-Inositol + Orthophosphate (R01187, EC 3.1.3.25). Catalysed by myo-inositol-1(or 4)-monophosphatase: KKY_2479, KKY_483.
* Inositol 1-phosphate => myo-Inositol. Inositol 1-phosphate + H2O <=> myo-Inositol + Orthophosphate (R01185, EC 3.1.3.25). Catalysed by myo-inositol-1(or 4)-monophosphatase: KKY_2479, KKY_483.
* myo-Inositol <=> 2,4,6/3,5-Pentahydroxycyclohexanone. myo-Inositol + NAD+ <=> 2,4,6/3,5-Pentahydroxycyclohexanone + NADH + H+ (R01183, EC 1.1.1.18). Catalysed by myo-inositol 2-dehydrogenase / D-chiro-inositol 1-dehydrogenase: KKY_277.
* 2,4,6/3,5-Pentahydroxycyclohexanone <=> 3D-3,5/4-Trihydroxycyclohexane-1,2-dione. 2,4,6/3,5-Pentahydroxycyclohexanone <=> 3D-3,5/4-Trihydroxycyclohexane-1,2-dione + H2O (R02782, EC 4.2.1.44). Catalysed by inosose dehydratase: KKY_2597, KKY_274, KKY_3862.
* 3D-3,5/4-Trihydroxycyclohexane-1,2-dione => 5-Deoxy-D-glucuronate. 3D-3,5/4-Trihydroxycyclohexane-1,2-dione + H2O <=> 5-Deoxy-D-glucuronate (R08603, EC 3.7.1.22). Catalysed by 3D-(3,5/4)-trihydroxycyclohexane-1,2-dione acylhydrolase (decyclizing): KKY_275.
* 5-Deoxy-D-glucuronate <=> 2-Deoxy-5-keto-D-gluconic acid (R08503, EC 5.3.1.30). Catalysed by 5-deoxy-glucuronate isomerase: KKY_273.
* 2-Deoxy-5-keto-D-gluconic acid => 2-Deoxy-5-keto-D-gluconic acid 6-phosphate. 2-Deoxy-5-keto-D-gluconic acid + ATP <=> 2-Deoxy-5-keto-D-gluconic acid 6-phosphate + ADP (R05661, EC 2.7.1.92). Catalysed by 5-dehydro-2-deoxygluconokinase: KKY_276.
* 3-Oxopropanoate => Acetyl-CoA. 3-Oxopropanoate + CoA + NAD+ <=> Acetyl-CoA + CO2 + NADH + H+ (R00705, EC 1.2.1.18, 1.2.1.27). Catalysed by malonate-semialdehyde dehydrogenase (acetylating) / methylmalonate-semialdehyde dehydrogenase: KKY_2263, KKY_292.
* 3-Oxopropanoate => Acetyl-CoA. 3-Oxopropanoate + CoA + NADP+ <=> Acetyl-CoA + CO2 + NADPH + H+ (R00706, EC 1.2.1.18). Catalysed by malonate-semialdehyde dehydrogenase (acetylating) / methylmalonate-semialdehyde dehydrogenase: KKY_2263, KKY_292.
* Glycerone phosphate => D-Glyceraldehyde 3-phosphate. D-Glyceraldehyde 3-phosphate <=> Glycerone phosphate (R01015, EC 5.3.1.1). Catalysed by triosephosphate isomerase (TIM): KKY_1376.
* myo-Inositol 4-phosphate => myo-Inositol. myo-Inositol 4-phosphate + H2O <=> myo-Inositol + Orthophosphate (R01186, EC 3.1.3.25). Catalysed by myo-inositol-1(or 4)-monophosphatase: KKY_2479, KKY_483.
* 1D-chiro-Inositol <=> 1-Keto-D-chiro-inositol. 1D-chiro-Inositol + NAD+ <=> 1-Keto-D-chiro-inositol + NADH + H+ (R09951, EC 1.1.1.369). Catalysed by myo-inositol 2-dehydrogenase / D-chiro-inositol 1-dehydrogenase: KKY_277.
